Organism: Turicibacter H121, genome GCF_001543345.1 (Erysipelotrichia); 1 of 2 orthologous groups of one pathway present.

- AsnB, Asparagine synthetase B (glutamine-hydrolyzing) (COG0367; EC 6.3.5.4): AT726_RS02565 (WP_068758940.1, 527 aa), AT726_RS02810 (WP_068758964.1, 602 aa), AT726_RS12305 (WP_237297127.1, 604 aa)
  L-aspartate + L-glutamine + ATP + H2O = L-asparagine + L-glutamate + AMP + diphosphate + H(+)
Not found in this genome: AsnA (COG2502)

Pathway or system: Asparagine biosynthesis.
